# Vitamin digestion and absorption - Bremia lactucae (lettuce downy mildew)
KEGG pathway blac04977
Organism: Bremia lactucae (lettuce downy mildew) (Eukaryotes > Protists > Stramenopiles > Oomycetes)
Genes are placed on KEGG's reference pathway by orthology. The organism may not use every step.
Only part of this genome's gene assignments is listed here.
Class: Organismal Systems > Digestive system

[Genes]
  CCR75_005262 (94349015): LMBR1 domain-containing protein 1 [K14617]
